CMP phosphorylation

Organism: Carica papaya
Source: PapayaCyc enzyme list, placed on PMN pathways by enzyme name (computationally predicted pathway/genome database)

Reaction steps:
1. ATP + CMP <=> ADP + CDP (EC 2.7.4.14, 2.7.4.25; RXN-11832)
   enzyme: CMP kinase, encoded by EVM.TU.SUPERCONTIG_3.301, EVM.TU.SUPERCONTIG_41.58
2. ATP + CDP => ADP + CTP (EC 2.7.4.6; CDPKIN-RXN)
   no enzyme is linked to this step in the database

Genes (2): EVM.TU.SUPERCONTIG_3.301, EVM.TU.SUPERCONTIG_41.58

Identifier: PWY-7205
Pathway class: Pyrimidine Nucleotide Salvage
Part of: superpathway of pyrimidine ribonucleosides salvage
Linked pathways: CMP -> pyrimidine ribonucleosides salvage I
Evidence in the reference record: experimental
